Pathway: Mismatch repair - Cryptococcus gattii
KEGG pathway cgi03430
Organism: Cryptococcus gattii (Eukaryotes > Fungi > Basidiomycetes > Tremellomycetes)
Derived from the reference map by orthology, which does not show that the pathway is active here.
Class: Genetic Information Processing > Replication and repair

DNA mismatch repair (MMR) is a highly conserved biological pathway that plays a key role in maintaining genomic stability. MMR corrects DNA mismatches generated during DNA replication, thereby preventing mutations from becoming permanent in dividing cells. MMR also suppresses homologous recombination and was recently shown to play a role in DNA damage signaling. Defects in MMR are associated with genome-wide instability, predisposition to certain types of cancer including HNPCC, resistance to certain chemotherapeutic agents, and abnormalities in meiosis and sterility in mammalian systems. The Escherichia coli MMR pathway has been extensively studied and is well characterized. In E. coli, the mismatch-activated MutS-MutL-ATP complex licenses MutH to incise the nearest unmethylated GATC sequence. UvrD and an exonuclease generate a gap. This gap is filled by pol III and DNA ligase. The GATC sites are then methylated by Dam. Several human MMR proteins have been identified based on their homology to E. coli MMR proteins. These include human homologs of MutS and MutL. Although E. coli MutS and MutL proteins are homodimers, human MutS and MutL homologs are heterodimers. The role of hemimethylated dGATC sites as a signal for strand discrimination is not conserved from E. coli to human. Human MMR is presumed to be nick-directed in vivo, and is thought to discriminate daughter and template strands using a strand-specific nick.

## Genes
  CGB_C0700C: ATP-dependent DNA helicase [K03657; EC 5.6.2.4]
  CGB_C3590W: ATPase [K10858]
  CGB_E6200C: MUTL-like protein 1 [K08734]
  CGB_K1250C: DNA mismatch repair-related protein [K08737]
  CGB_A8580C: DNA mismatch repair protein MSH2 [K08735]
  CGB_C2370C: hypothetical protein [K08736]
  CGB_D4110W: mismatch repair-related protein [K08739]
  CGB_K2700C: DNA replication activator 1 subunit1 (Replication factor C subunit 1) [K10754]
  CGB_G3360C: subunit of heteropentameric Replication factor C (RF-C); Rfc3p [K10755]
  CGB_L0470C: DNA replication factor (activator 1 subunit) [K10755]
  CGB_N0500W: DNA replication factor [K10756]
  CGB_A1550C: subunit of DNA Replication factor C (RF-C); Rfc5p [K10756]
  DNA processivity factor (CGB_M1090C): Pol30p [K04802]
  CGB_B9610W: exonuclease [K10746; EC 3.1.-.-]
  CGB_D5240W: damaged DNA binding protein [K07466]
  CGB_D7370C: hypothetical protein [K10739]
  CGB_A3320C: single-stranded DNA binding protein 12k chain [K10740]
  CGB_K3720C: delta DNA polymerase [K02327; EC 2.7.7.7]
  CGB_B8190W: DNA polymerase delta, small subunit [K02328]
  CGB_C9570W: hypothetical protein [K03504]
  CGB_L3530C: hypothetical protein [K03505]
  CGB_H3700W: DNA ligase [K10747; EC 6.5.1.1, 6.5.1.6, 6.5.1.7]
